L-threonine biosynthesis in Rhodanobacter thiooxydans

Class: Amino-acid biosynthesis. Proteins placed by automatic annotation (unreviewed entries).

Sub-pathway: L-threonine from L-aspartate
Step 2 of 5: aspartate-semialdehyde dehydrogenase (EC 1.2.1.11). Genes: asd (RHOFW104T7_15110, A0A154QG46)
  L-aspartate 4-semialdehyde + phosphate + NADP(+) = 4-phospho-L-aspartate + NADPH + H(+) [RHEA:24284]
Step 3 of 5: homoserine dehydrogenase (EC 1.1.1.3). Genes: RHOFW104T7_05535 (A0A154QML7), RHOFW104T7_04395 (A0A154QN53)
  L-homoserine + NAD(+) = L-aspartate 4-semialdehyde + NADH + H(+) [RHEA:15757]
  L-homoserine + NADP(+) = L-aspartate 4-semialdehyde + NADPH + H(+) [RHEA:15761]
Step 4 of 5: homoserine kinase (EC 2.7.1.39). Genes: thrB (RHOFW104T7_04390, A0A154QLS0)
  L-homoserine + ATP = O-phospho-L-homoserine + ADP + H(+) [RHEA:13985]

Not placed at a step:
Other members. Genes: RHOFW104T7_08915 (A0A154QJX8)
